One subsystem of EMBL GEMs Limnohabitans planktonicus II D5, a genome-scale metabolic model of Limnohabitans planktonicus II D5: 54 reactions and 37 genes.
The model file names no subsystems; reactions are grouped by the subsystem or pathway that their identifiers have in BiGG, VMH, KEGG or MetaCyc, so a group may be only a fragment of its pathway.

reaction | equation | compartment | EC | gene rule | PMID
Acyl-CoA dehydrogenase (butanoyl-CoA) | Butanoyl-CoA + FAD <-> Crotonoyl-CoA + FADH2 | cytosol | 1.3.99.3 | WP_053168679.1 or WP_053170343.1 or WP_053172451.1 or WP_053173236.1 or WP_053173539.1 or WP_083451062.1 | -
3-hydroxyacyl-CoA dehydratase (3-hydroxybutanoyl-CoA) | (S)-3-Hydroxybutanoyl-CoA <-> Crotonoyl-CoA + H2O | cytosol | 4.2.1.55 | WP_053169368.1 or WP_053169978.1 or WP_053171431.1 or WP_053171881.1 or WP_053173775.1 or WP_053173814.1 or WP_053173873.1 or WP_053173949.1 or WP_053176142.1 | -
Acyl-CoA dehydrogenase (hexanoyl-CoA) | FAD + Hexanoyl-CoA (n-C6:0CoA) <-> FADH2 + Trans-Hex-2-enoyl-CoA | cytosol | 1.3.99.3 | WP_053168679.1 or WP_053170343.1 or WP_053172451.1 or WP_053173236.1 or WP_053173539.1 or WP_083451062.1 | -
3-hydroxyacyl-CoA dehydratase (3-hydroxyhexanoyl-CoA) | (S)-3-Hydroxyhexanoyl-CoA <-> H2O + Trans-Hex-2-enoyl-CoA | cytosol | 4.2.1.74 | WP_053169098.1 or WP_053169978.1 or WP_053171431.1 or WP_053171881.1 or WP_053173775.1 or WP_053173814.1 or WP_053173873.1 or WP_053173949.1 | -
Acyl-CoA dehydrogenase (octanoyl-CoA) | FAD + Octanoyl-CoA (n-C8:0CoA) <-> FADH2 + Trans-Oct-2-enoyl-CoA | cytosol | 1.3.99.3 | WP_053168679.1 or WP_053170343.1 or WP_053172451.1 or WP_053173236.1 or WP_083451062.1 | -
3-hydroxyacyl-CoA dehydratase (3-hydroxyoctanoyl-CoA) | (S)-3-Hydroxyoctanoyl-CoA <-> H2O + Trans-Oct-2-enoyl-CoA | cytosol | 4.2.1.74 | WP_053169098.1 or WP_053169978.1 or WP_053171431.1 or WP_053171881.1 or WP_053173775.1 or WP_053173814.1 or WP_053173873.1 or WP_053173949.1 | -
Acyl-CoA dehydrogenase (dodecanoyl-CoA) | Dodecanoyl-CoA (n-C12:0CoA) + FAD -> Trans-Dodec-2-enoyl-CoA + FADH2 | cytosol | 1.3.99.3 | WP_053168679.1 or WP_053170343.1 or WP_053172451.1 or WP_053173236.1 or WP_083451062.1 | -
3-hydroxyacyl-CoA dehydratase (3-hydroxydodecanoyl-CoA) | (S)-3-Hydroxydodecanoyl-CoA <-> Trans-Dodec-2-enoyl-CoA + H2O | cytosol | 4.2.1.74 | WP_053169978.1 or WP_053171431.1 or WP_053171881.1 or WP_053173775.1 or WP_053173814.1 or WP_053173873.1 or WP_053173949.1 | -
Acyl-CoA dehydrogenase (tetradecanoyl-CoA) | FAD + Tetradecanoyl-CoA (n-C14:0CoA) <-> FADH2 + Trans-Tetradec-2-enoyl-CoA | cytosol | 1.3.99.3 | WP_053168679.1 or WP_053170343.1 or WP_053172451.1 or WP_053173236.1 or WP_083451062.1 | -
3-cis-2-trans-enoyl-CoA isomerase | Tetradecenoyl-CoA (n-C14:1CoA) <-> Trans-Tetradec-2-enoyl-CoA | cytosol | 5.3.3.8 | WP_053169978.1 or WP_053171431.1 or WP_053171881.1 or WP_053173873.1 or WP_053173949.1 | -
3-hydroxyacyl-CoA dehydratase (3-hydroxytetradecanoyl-CoA) | (S)-3-Hydroxytetradecanoyl-CoA <-> H2O + Trans-Tetradec-2-enoyl-CoA | cytosol | 4.2.1.74 | WP_053169098.1 or WP_053169978.1 or WP_053171431.1 or WP_053171881.1 or WP_053173775.1 or WP_053173814.1 or WP_053173873.1 or WP_053173949.1 | -
Acyl-CoA dehydrogenase (octadecanoyl-CoA) | FAD + Stearoyl-CoA (n-C18:0CoA) <-> FADH2 + Trans-Octadec-2-enoyl-CoA | cytosol | - | WP_053168679.1 or WP_053170343.1 or WP_053172451.1 or WP_053173236.1 or WP_083451062.1 | -
3-cis-2-trans-enoyl-CoA isomerase | Octadecenoyl-CoA (n-C18:1CoA) <-> Trans-Octadec-2-enoyl-CoA | cytosol | 5.3.3.8 | WP_053169978.1 or WP_053171431.1 or WP_053171881.1 or WP_053173873.1 or WP_053173949.1 | -
3-hydroxyacyl-CoA dehydratase (3-hydroxyoctadecanoyl-CoA) | (S)-3-Hydroxyoctadecanoyl-CoA <-> H2O + Trans-Octadec-2-enoyl-CoA | cytosol | 4.2.1.134 | WP_053169978.1 or WP_053171431.1 or WP_053171881.1 or WP_053173775.1 or WP_053173873.1 or WP_053173949.1 | -
3-cis-2-trans-enoyl-CoA isomerase | Hexadecenoyl-CoA (n-C16:1CoA) <-> Trans-Hexadec-2-enoyl-CoA | cytosol | 5.3.3.8 | WP_053169978.1 or WP_053171431.1 or WP_053171881.1 or WP_053173873.1 or WP_053173949.1 | -
Acyl-CoA dehydrogenase (hexadecanoyl-CoA) | FAD + Palmitoyl-CoA (n-C16:0CoA) <-> FADH2 + Trans-Hexadec-2-enoyl-CoA | cytosol | 1.3.99.3 | WP_053168679.1 or WP_053170343.1 or WP_053172451.1 or WP_053173236.1 or WP_083451062.1 | -
3-hydroxyacyl-CoA dehydratase (3-hydroxyhexadecanoyl-CoA) | (S)-3-Hydroxyhexadecanoyl-CoA <-> H2O + Trans-Hexadec-2-enoyl-CoA | cytosol | 4.2.1.74 | WP_053169098.1 or WP_053169978.1 or WP_053171431.1 or WP_053171881.1 or WP_053173775.1 or WP_053173814.1 or WP_053173873.1 or WP_053173949.1 | -
Acetyl-CoA C-acetyltransferase | 2 Acetyl-CoA <-> Acetoacetyl-CoA + CoA | cytosol | 2.3.1.9 | WP_053172076.1 or WP_053172107.1 or WP_053174171.1 or WP_053175417.1 or WP_053176144.1 or WP_083451199.1 | -
3-hydroxyacyl-CoA dehydrogenase (acetoacetyl-CoA) | Acetoacetyl-CoA + H+ + NADH <-> (S)-3-Hydroxybutanoyl-CoA + NAD+ | cytosol | 1.1.1.35 | WP_053169016.1 or WP_053173775.1 | -
3-hydroxyacyl-CoA dehydrogenase (acetoacetyl-CoA) | (S)-3-Hydroxybutanoyl-CoA + NAD+ -> Acetoacetyl-CoA + H+ + NADH | cytosol | 1.1.1.35 | WP_053169961.1 or WP_053173775.1 or WP_053176142.1 | -
3-ketoacyl-CoA thiolase | Acetoacetyl-CoA + CoA -> 2 Acetyl-CoA | cytosol | 2.3.1.9 | WP_053173541.1 | -
Acetyl-CoA C-acyltransferase (butanoyl-CoA) (r) | Acetyl-CoA + Butanoyl-CoA <-> 3-Oxohexanoyl-CoA + CoA | cytosol | 2.3.1.9 | WP_053172107.1 or WP_053173947.1 or WP_053174171.1 | -
3-hydroxyacyl-CoA dehydrogenase (3-oxohexanoyl-CoA) | 3-Oxohexanoyl-CoA + H+ + NADH <-> (S)-3-Hydroxyhexanoyl-CoA + NAD+ | cytosol | 1.1.1.35 | WP_053169016.1 or WP_053173775.1 | -
3-hydroxyacyl-CoA dehydrogenase (3-oxohexanoyl-CoA) | (S)-3-Hydroxyhexanoyl-CoA + NAD+ -> 3-Oxohexanoyl-CoA + H+ + NADH | cytosol | 1.1.1.35 | WP_053169961.1 or WP_053173775.1 | -
Acetyl-CoA C-acyltransferase (hexanoyl-CoA) (r) | Acetyl-CoA + Hexanoyl-CoA (n-C6:0CoA) <-> 3-Oxooctanoyl-CoA + CoA | cytosol | 2.3.1.9 | WP_053172107.1 or WP_053173947.1 or WP_053174171.1 | -
3-hydroxyacyl-CoA dehydrogenase (3-oxooctanoyl-CoA) | 3-Oxooctanoyl-CoA + H+ + NADH <-> (S)-3-Hydroxyoctanoyl-CoA + NAD+ | cytosol | 1.1.1.35 | WP_053169016.1 or WP_053173775.1 | -
3-hydroxyacyl-CoA dehydrogenase (3-oxooctanoyl-CoA) | (S)-3-Hydroxyoctanoyl-CoA + NAD+ -> 3-Oxooctanoyl-CoA + H+ + NADH | cytosol | 1.1.1.35 | WP_053169961.1 or WP_053173775.1 | -
Acetyl-CoA C-acyltransferase (octanoyl-CoA) (r) | Acetyl-CoA + Octanoyl-CoA (n-C8:0CoA) <-> 3-Oxodecanoyl-CoA + CoA | cytosol | 2.3.1.9 | WP_053172107.1 or WP_053173947.1 or WP_053174171.1 | -
3-hydroxyacyl-CoA dehydrogenase (3-oxodecanoyl-CoA) | 3-Oxodecanoyl-CoA + H+ + NADH <-> (S)-3-Hydroxydecanoyl-CoA + NAD+ | cytosol | 1.1.1.35 | WP_053169016.1 or WP_053173775.1 | -
3-hydroxyacyl-CoA dehydratase (3-hydroxydecanoyl-CoA) | (S)-3-Hydroxydecanoyl-CoA <-> Trans-Dec-2-enoyl-CoA + H2O | cytosol | 4.2.1.74 | WP_053169098.1 or WP_053169978.1 or WP_053171431.1 or WP_053171881.1 or WP_053173775.1 or WP_053173814.1 or WP_053173873.1 or WP_053173949.1 | -
Acyl-CoA dehydrogenase (decanoyl-CoA) | Decanoyl-CoA (n-C10:0CoA) + FAD <-> Trans-Dec-2-enoyl-CoA + FADH2 | cytosol | 1.3.99.3 | WP_053168679.1 or WP_053170343.1 or WP_053172451.1 or WP_053173236.1 or WP_083451062.1 | -
3-hydroxyacyl-CoA dehydrogenase (3-oxodecanoyl-CoA) | (S)-3-Hydroxydecanoyl-CoA + NAD+ -> 3-Oxodecanoyl-CoA + H+ + NADH | cytosol | 1.1.1.35 | WP_053169961.1 or WP_053173775.1 | -
Acetyl-CoA C-acyltransferase (dodecanoyl-CoA) (r) | Acetyl-CoA + Dodecanoyl-CoA (n-C12:0CoA) <-> 3-Oxotetradecanoyl-CoA + CoA | cytosol | 2.3.1.9 | WP_053172107.1 or WP_053174171.1 | -
3-hydroxyacyl-CoA dehydrogenase (3-oxotetradecanoyl-CoA) | 3-Oxotetradecanoyl-CoA + H+ + NADH <-> (S)-3-Hydroxytetradecanoyl-CoA + NAD+ | cytosol | 1.1.1.35 | WP_053169016.1 or WP_053173775.1 | -
3-hydroxyacyl-CoA dehydrogenase (3-oxotetradecanoyl-CoA) | (S)-3-Hydroxytetradecanoyl-CoA + NAD+ -> 3-Oxotetradecanoyl-CoA + H+ + NADH | cytosol | 1.1.1.35 | WP_053169961.1 or WP_053173775.1 | -
Acetyl-CoA C-acyltransferase (tetradecanoyl-CoA) (r) | Acetyl-CoA + Tetradecanoyl-CoA (n-C14:0CoA) <-> 3-Oxohexadecanoyl-CoA + CoA | cytosol | 2.3.1.9 | WP_053172107.1 or WP_053173947.1 or WP_053174171.1 | -
3-hydroxyacyl-CoA dehydrogenase (3-oxohexadecanoyl-CoA) | 3-Oxohexadecanoyl-CoA + H+ + NADH <-> (S)-3-Hydroxyhexadecanoyl-CoA + NAD+ | cytosol | 1.1.1.35 | WP_053169016.1 or WP_053173775.1 | -
3-hydroxyacyl-CoA dehydrogenase (3-oxohexadecanoyl-CoA) | (S)-3-Hydroxyhexadecanoyl-CoA + NAD+ -> 3-Oxohexadecanoyl-CoA + H+ + NADH | cytosol | 1.1.1.35 | WP_053169961.1 or WP_053173775.1 | -
Acetyl-CoA acyltransferase (hexadecanoyl-CoA), (r) | 3-Oxooctadecanoyl-CoA + CoA <-> Acetyl-CoA + Palmitoyl-CoA (n-C16:0CoA) | cytosol | - | WP_053172107.1 or WP_053174171.1 | -
Acetyl-CoA carboxylase | Acetyl-CoA + ATP + Bicarbonate -> ADP + H+ + Malonyl-CoA + Phosphate | cytosol | 6.4.1.2 | WP_053170241.1 and WP_053170498.1 and WP_053170501.1 and WP_053175166.1 | -
Malonyl-CoA-ACP transacylase | Acyl carrier protein + Malonyl-CoA <-> CoA + Malonyl-[acyl-carrier protein] | cytosol | 2.3.1.86 | WP_053170268.1 or (WP_019427049.1 and WP_053170268.1) | -
Fatty acid biosynthesis (n-C12:0) | Acetoacetyl-ACP + 14 H+ + 4 Malonyl-[acyl-carrier protein] + 10 NADPH -> 4 Acyl carrier protein + 4 CO2 + Dodecanoyl-ACP (n-C12:0ACP) + 5 H2O + 10 NADP+ | cytosol | - | WP_053170264.1 and WP_053170266.1 and WP_053176344.1 and WP_053176610.1 | -
Acetyl-CoA ACP transacylase | Acyl carrier protein + Acetyl-CoA <-> Acetyl-ACP + CoA | cytosol | 2.3.1.86 | WP_053170264.1 or WP_053170270.1 or (WP_019427049.1 and WP_053170270.1) | -
Beta-ketoacyl-ACP synthase | Acetyl-ACP + H+ + Malonyl-[acyl-carrier protein] -> Acyl carrier protein + Acetoacetyl-ACP + CO2 | cytosol | 2.3.1.86 | WP_053170264.1 or WP_053170270.1 | -
Fatty acid biosynthesis (n-C14:0) | Acetoacetyl-ACP + 17 H+ + 5 Malonyl-[acyl-carrier protein] + 12 NADPH -> 5 Acyl carrier protein + 5 CO2 + 6 H2O + Myristoyl-ACP (n-C14:0ACP) + 12 NADP+ | cytosol | - | WP_053170264.1 and WP_053170266.1 and WP_053176344.1 and WP_053176610.1 | -
Fatty acid biosynthesis (n-C16:0) | Acetoacetyl-ACP + 20 H+ + 6 Malonyl-[acyl-carrier protein] + 14 NADPH -> 6 Acyl carrier protein + 6 CO2 + 7 H2O + 14 NADP+ + Palmitoyl-ACP (n-C16:0ACP) | cytosol | - | WP_053170264.1 and WP_053170266.1 and WP_053176344.1 and WP_053176610.1 | -
3-hydroxy-myristoyl-ACP synthesis | Dodecanoyl-ACP (n-C12:0ACP) + 2 H+ + Malonyl-[acyl-carrier protein] + NADPH -> (R)-3-Hydroxytetradecanoyl-[acyl-carrier protein] + Acyl carrier protein + CO2 + NADP+ | cytosol | - | WP_053170264.1 and WP_053170266.1 | -
Beta-ketoacyl-ACP synthase (2) | Acetyl-CoA + H+ + Malonyl-[acyl-carrier protein] -> Acetoacetyl-ACP + CO2 + CoA | cytosol | 2.3.1.180 | WP_053170264.1 or WP_053170270.1 | -
Malonyl-ACP decarboxylase | H+ + Malonyl-[acyl-carrier protein] -> Acetyl-ACP + CO2 | cytosol | 4.1.1.87 | WP_053170264.1 or WP_053170270.1 | -
Acetyl-CoA C-acyltransferase (decanoyl-CoA) (r) | 3-Oxododecanoyl-CoA + CoA -> Acetyl-CoA + Decanoyl-CoA (n-C10:0CoA) | cytosol | 2.3.1.9 | WP_053172107.1 or WP_053174171.1 | -
3-hydroxyacyl-CoA dehydrogenase (3-oxododecanoyl-CoA) | 3-Oxododecanoyl-CoA + H+ + NADH <-> (S)-3-Hydroxydodecanoyl-CoA + NAD+ | cytosol | 1.1.1.35 | WP_053169016.1 or WP_053173775.1 | -
3-hydroxyacyl-CoA dehydrogenase (3-oxododecanoyl-CoA) | (S)-3-Hydroxydodecanoyl-CoA + NAD+ -> 3-Oxododecanoyl-CoA + H+ + NADH | cytosol | 1.1.1.35 | WP_053169961.1 or WP_053173775.1 | -
3-hydroxyacyl-CoA dehydrogenase (3-oxooctadecanoyl-CoA), peroxisomal | 3-Oxooctadecanoyl-CoA + H+ + NADH <-> (S)-3-Hydroxyoctadecanoyl-CoA + NAD+ | cytosol | 1.1.1.35 | WP_053169016.1 or WP_053173775.1 | -
3-hydroxyacyl-CoA dehydrogenase (3-oxooctadecanoyl-CoA) | (S)-3-Hydroxyoctadecanoyl-CoA + NAD+ -> 3-Oxooctadecanoyl-CoA + H+ + NADH | cytosol | 1.1.1.35 | WP_053173775.1 | -

Genes: WP_053172076.1, WP_053172107.1, WP_053174171.1, WP_053175417.1, WP_053176144.1, WP_083451199.1, WP_053173947.1, WP_053170241.1, WP_053170498.1, WP_053170501.1, WP_053175166.1, WP_053168679.1, WP_053170343.1, WP_053172451.1, WP_053173236.1, WP_053173539.1, WP_083451062.1, WP_053170264.1, WP_053170270.1, WP_019427049.1, WP_053170266.1, WP_053176344.1, WP_053176610.1, WP_053169978.1, WP_053171431.1, WP_053171881.1, WP_053173873.1, WP_053173949.1, WP_053169368.1, WP_053173775.1, WP_053173814.1, WP_053176142.1, WP_053169098.1, WP_053169016.1, WP_053169961.1, WP_053173541.1, WP_053170268.1

Subsystem: Membrane Lipid Metabolism